Organism: Anoxybacillus flavithermus WK1, genome GCF_000019045.1 (Bacilli); 10 of 11 orthologous groups of one pathway present.

- IlvA, Threonine deaminase (COG1171; EC 4.3.1.19): AFLV_RS07400 (WP_012575004.1, 402 aa), AFLV_RS07700 (WP_012575057.1, 422 aa)
  L-threonine = 2-oxobutanoate + NH4(+)
- IlvB, Acetolactate synthase large subunit (COG0028; EC 2.2.1.6): AFLV_RS01365 (WP_080513098.1, 264 aa), AFLV_RS03365 (WP_041637996.1, 572 aa), AFLV_RS06650 (WP_012574866.1, 541 aa)
  2 pyruvate + H(+) = (2S)-2-acetolactate + CO2
- IlvH, Acetolactate synthase small subunit (COG0440; EC 2.2.1.6): AFLV_RS03370 (WP_041639265.1, 172 aa)
  2 pyruvate + H(+) = (2S)-2-acetolactate + CO2
- IlvC, Ketol-acid reductoisomerase (COG0059; EC 1.1.1.86): AFLV_RS03375 (WP_012574281.1, 341 aa)
  (1) (2R)-2,3-dihydroxy-3-methylbutanoate + NADP(+) = (2S)-2-acetolactate + NADPH + H(+). (2) (2R,3R)-2,3-dihydroxy-3-methylpentanoate + NADP(+) = (S)-2-ethyl-2-hydroxy-3-oxobutanoate + NADPH + H(+)
- IlvD, Dihydroxyacid dehydratase (COG0129; EC 4.2.1.9): AFLV_RS06615 (WP_041638303.1, 560 aa)
  (2R)-2,3-dihydroxy-3-methylbutanoate = 3-methyl-2-oxobutanoate + H2O
- LeuA, Isopropylmalate synthase (COG0119; EC 2.3.3.13): AFLV_RS01095 (WP_012573912.1, 296 aa), AFLV_RS03380 (WP_012574282.1, 514 aa)
  3-methyl-2-oxobutanoate + acetyl-CoA + H2O = (2S)-2-isopropylmalate + CoA + H(+)
- LeuC, 3-isopropylmalate dehydratase large subunit (COG0065; EC 4.2.1.33): AFLV_RS03390 (WP_012574284.1, 471 aa)
  (2R,3S)-3-isopropylmalate = (2S)-2-isopropylmalate
- LeuD, 3-isopropylmalate dehydratase small subunit (COG0066; EC 4.2.1.33): AFLV_RS03395 (WP_012574285.1, 194 aa)
  (2R,3S)-3-isopropylmalate = (2S)-2-isopropylmalate
- IlvE, Branched-chain amino acid aminotransferase (COG0115; EC 2.6.1.42): AFLV_RS00410 (WP_012573829.1, 289 aa), AFLV_RS03360 (WP_006320352.1, 300 aa)
  L-leucine + 2-oxoglutarate = 4-methyl-2-oxopentanoate + L-glutamate
- AspB, Alanine aminotransferase (COG0436; EC 2.6.1.2): AFLV_RS06040 (WP_012574762.1, 395 aa), AFLV_RS10075 (WP_012575483.1, 383 aa), AFLV_RS10370 (WP_041638675.1, 390 aa), AFLV_RS12460 (WP_012575914.1, 388 aa)
  L-alanine + 2-oxoglutarate = pyruvate + L-glutamate
Not found in this genome: TyrB (COG1448)

Pathway or system: Isoleucine, leucine, valine biosynthesis.
